Glutathione biosynthesis in Decorospora gaudefroyi

Class: Sulfur metabolism. Proteins placed by automatic annotation (unreviewed entries).

Sub-pathway: glutathione from L-cysteine and L-glutamate
Step 1 of 2: glutamate--cysteine ligase (EC 6.3.2.2). Genes: BDW02DRAFT_568984 (A0A6A5KFU8)
  L-cysteine + L-glutamate + ATP = gamma-L-glutamyl-L-cysteine + ADP + phosphate + H(+) [RHEA:13285]
Step 2 of 2: glutathione synthase (EC 6.3.2.3). Genes: BDW02DRAFT_570707 (A0A6A5K9Z1)
  gamma-L-glutamyl-L-cysteine + glycine + ATP = glutathione + ADP + phosphate + H(+) [RHEA:13557]

Not placed at a step:
Other members. Genes: BDW02DRAFT_589728 (A0A6A5KE74)
